Folate biosynthesis in Desulfobacula toluolica Tol2

Genome GCF_000307105.1 (Thermodesulfobacteriota); 6 of 9 orthologous groups present.

- FolE2, GTP cyclohydrolase II (COG1469; EC 3.5.4.16): TOL2_RS07400 (WP_014956884.1, 259 aa)
- NIF3, GTP cyclohydrolase II (COG0327; EC 3.5.4.16): TOL2_RS12635 (WP_014957828.1, 271 aa)
- FolK, 7,8-dihydro-6-hydroxymethylpterin-pyrophosphokinase (COG0801; EC 2.7.6.3): TOL2_RS13180 (WP_014957920.1, 168 aa)
- FolP, Dihydropteroate synthase (COG0294; EC 2.5.1.15): TOL2_RS20870 (WP_014959262.1, 288 aa)
- FolC, Folylpolyglutamate synthase/Dihydrofolate synthase (COG0285; EC 6.3.2.12;EC 6.3.2.17): TOL2_RS09685 (WP_041279395.1, 450 aa)
- FolA, Dihydrofolate reductase (COG0262; EC 1.5.1.3): TOL2_RS02840 (WP_014956042.1, 170 aa)
Not found in this genome: FolE (COG0302), PhoA (COG1785), FolB (COG1539)
